Lysine metabolism in Desulfovibrio desulfuricans subsp desulfuricans DSM 642
Subsystem of AGORA2 Desulfovibrio desulfuricans subsp desulfuricans DSM 642, a genome-scale metabolic model of Desulfovibrio desulfuricans subsp desulfuricans DSM 642, version 2.01. It holds 9 reactions and 10 genes.

- LL-2,6-Diaminoheptanedioate + 2-Oxoglutarate <-> L-glutamate + H2O + H+ + 2,3,4,5-Tetrahydrodipicolinate in the cytosol. L,L-diaminopimelate aminotransferase (EC 2.6.1.83), encoded by g.207114.CDS.1391.
- N2-Acetyl-L-aminoadipyl-delta-phosphate + NADPH -> N2-Acetyl-L-aminoadipate semialdehyde + NADP+ + phosphate in the cytosol. Lysine biosynthesis AAA pathway 2/AcetylCoA to Lysine, encoded by g.207114.CDS.1694.
- LL-2,6-Diaminoheptanedioate <-> meso-2,6-Diaminoheptanedioate in the cytosol. diaminopimelate epimerase (EC 5.1.1.7), encoded by g.207114.CDS.1475 or g.207114.CDS.629.
- meso-2,6-Diaminoheptanedioate + H+ -> CO2 + L-lysine in the cytosol. diaminopimelate decarboxylase (EC 4.1.1.20), encoded by g.207114.CDS.2733.
- L-lysine <-> (3S)-3,6-Diaminohexanoate in the cytosol. Lysine 2,3-aminomutase (EC 5.4.3.2), encoded by g.207114.CDS.1813.
- L-Aspartate 4-semialdehyde + Pyruvate -> 2,3-Dihydrodipicolinate + 2 H2O + H+ in the cytosol. dihydrodipicolinate synthase (EC 4.3.3.7), encoded by g.207114.CDS.2063.
- 2,3-Dihydrodipicolinate + H+ + NADPH -> NADP+ + 2,3,4,5-Tetrahydrodipicolinate in the cytosol. dihydrodipicolinate reductase (NADPH) (EC 1.3.1.26), encoded by g.207114.CDS.2137.
- Acetyl-CoA + 2-Oxoglutarate + H2O -> CoA + H+ + Homocitrate in the cytosol. homocitrate synthase (EC 2.3.3.14), encoded by g.207114.CDS.2343 or g.207114.CDS.1987.
- L-2-Amino-6-oxopimelate -> H2O + H+ + 2,3,4,5-Tetrahydrodipicolinate in the cytosol. L-2-Amino-6-oxopimelate conversion to 2,3,4,5-Tetrahydrodipicolinate (spontaneous), no gene assigned.